Photosynthesis > photophosphorylation > ATP synthase complex > peripheral CF1 subcomplex > subunit epsilon
Acer truncatum, MapMan bin assignment (PLAZA 5.0)

Identifier: 1.1.9.2.5
Parent bin: Photosynthesis > photophosphorylation > ATP synthase complex > peripheral CF1 subcomplex

Genes assigned to this bin (1):
- Atru.chr1.3577
